phaeogem Chrysoparadoxa australica: Reactions with no subsystem (part 9 of 13)
Organism: Chrysoparadoxa australica
1429 reactions and 3883 genes.

- 2 S-adenosyl-L-methionine + a guanine26 in tRNA => an N2dimethylguanine26 in tRNA + 2 S-adenosyl-L-homocysteine + 2 H+ in the cytosol. S-adenosyl-L-methionine:tRNA (guanine26-N2)-dimethyltransferase, encoded by (C_australica_Contig_935_2_5) or (C_australica_Contig_7_51_1) or (C_australica_Contig_5502_1_1).
- S-adenosyl-L-methionine + a guanine26/guanine27 in tRNA => an N2-methylguanine26/guanine27 in tRNA + S-adenosyl-L-homocysteine + H+ in the cytosol. S-adenosyl-L-methionine:tRNA (guanine26-N2/guanine27-N2)-dimethyltransferase, encoded by (C_australica_Contig_935_2_5) or (C_australica_Contig_7_51_1) or (C_australica_Contig_5502_1_1).
- S-adenosyl-L-methionine + an N2-methylguanine26/guanine27 in tRNA => an N2 dimethylguanine26/guanine27 in tRNA + S-adenosyl-L-homocysteine + H+ in the cytosol. S-adenosyl-L-methionine:tRNA (guanine26-N2/guanine27-N2)-dimethyltransferase, encoded by (C_australica_Contig_935_2_5) or (C_australica_Contig_7_51_1) or (C_australica_Contig_5502_1_1).
- S-adenosyl-L-methionine + an N2 dimethylguanine26/guanine27 in tRNA => an N2-dimethylguanine26/N2-methylguanine27 + S-adenosyl-L-homocysteine + H+ in the cytosol. S-adenosyl-L-methionine:tRNA (guanine26-N2/guanine27-N2)-dimethyltransferase, encoded by (C_australica_Contig_935_2_5) or (C_australica_Contig_7_51_1) or (C_australica_Contig_5502_1_1).
- S-adenosyl-L-methionine + an N2-dimethylguanine26/N2-methylguanine27 => an N2-dimethylguanine26/N2-dimethylguanine27 + S-adenosyl-L-homocysteine + H+ in the cytosol. S-adenosyl-L-methionine:tRNA (guanine26-N2/guanine27-N2)-dimethyltransferase, encoded by (C_australica_Contig_935_2_5) or (C_australica_Contig_7_51_1) or (C_australica_Contig_5502_1_1).
- 4 S-adenosyl-L-methionine + a guanine26/guanine27 in tRNA => an N2-dimethylguanine26/N2-dimethylguanine27 + 4 S-adenosyl-L-homocysteine + 4 H+ in the cytosol. S-adenosyl-L-methionine:tRNA (guanine26-N2/guanine27-N2)-dimethyltransferase, encoded by (C_australica_Contig_935_2_5) or (C_australica_Contig_7_51_1) or (C_australica_Contig_5502_1_1).
- S-adenosyl-L-methionine + a guanine37 in tRNA => an N1-methylguanine37 in tRNA + S-adenosyl-L-homocysteine + H+ in the cytosol. MJ0883 (gene name), encoded by (C_australica_Contig_175_2_1) or (C_australica_Contig_6804_1_1).
- S-adenosyl-L-methionine + a guanine9 in tRNA => an N1-methylguanine9 in tRNA + S-adenosyl-L-homocysteine + H+ in the cytosol. S-adenosyl-L-methionine:tRNA (guanine9-N1)-methyltransferase, encoded by C_australica_Contig_87_15_2.
- 2 S-adenosyl-L-methionine + an adenine57/adenine58 in tRNA => 2 S-adenosyl-L-homocysteine + N1-methyladenine57/N1-methyladenine58 in tRNA + 2 H+ in the cytosol. AqTrmI, encoded by (C_australica_Contig_2032_1_2) or (C_australica_Contig_495_3_1) or (C_australica_Contig_167_4_6).
- S-adenosyl-L-methionine + an adenine22 in tRNA => N1-methyladenine22 in tRNA + S-adenosyl-L-homocysteine + H+ in the cytosol. S-adenosyl-L-methionine:tRNA (adenine22-N1)-methyltransferase, encoded by C_australica_Contig_791_1_2.
- L-tyrosine + H2O + dioxygen => 3-(4-hydroxyphenyl)pyruvate + ammonium + hydrogen peroxide in the cytosol. L-Tyrosine:oxygen oxidoreductase (deaminating), encoded by C_australica_Contig_965_9_1.
- a carotenoid ψ-end group => a carotenoid ε-end group in the cytosol. CrtL-e, encoded by C_australica_Contig_1602_4_7.
- a carotenoid ψ-end group => a carotenoid β-end group in the cytosol. CrtL, encoded by C_australica_Contig_1602_4_7.
- mitochondrial tRNA uridine 27/28 => mitochondrial tRNA pseudouridine 27/28 in the cytosol. tRNA pseudouridine synthase, encoded by (C_australica_Contig_101_10_4 and C_australica_Contig_431_12_1) or (C_australica_Contig_336_6_3).
- a uridine31 in tRNA => a pseudouridine31 in tRNA in the cytosol. tRNA pseudouridine synthase, encoded by (C_australica_Contig_101_10_4 and C_australica_Contig_431_12_1) or (C_australica_Contig_336_6_3).
- 5'-phospho-ribonucleotide-[tRNAHis] + ATP + GTP + H2O => 5'-phospho-guanosine-ribonucleotide-[tRNAHis] + AMP + 2 diphosphate + H+ in the cytosol. Thg1 (ambiguous), encoded by C_australica_Contig_266_18_1.
- palmitoyl-CoA + all-trans-retinol => all-trans-retinyl palmitate + coenzyme A in the cytosol. Palmitoyl-CoA:retinol O-acyltransferase, encoded by C_australica_Contig_26_3_1.
- an organic molecule + H2O + 2 dioxygen => an alcohol + 2 superoxide + 2 H+ in the cytosol. xanthine oxidase (superoxide-forming), encoded by C_australica_Contig_2714_3_1.
- 3-dehydrosphinganine + NADPH + H+ => L-threo-sphinganine + NADP+ in the cytosol. RXN-12645, encoded by (C_australica_Contig_304_8_4) or (C_australica_Contig_1154_4_1).
- rhodopin + H2O => 1,1'-dihydroxy-1,1',2,2'-tetrahydrolycopene in the cytosol. 1,1'-dihydroxy-1,1',2,2'-tetrahydrolycopene hydro-lyase (1-hydroxy-1,2-dihydrolycopene-forming), encoded by C_australica_Contig_13855_2_1.
- H2O + 1-hydroxyneurosporene => 1,1'-dihydroxy-neurosporene in the cytosol. RXN-12723, encoded by C_australica_Contig_13855_2_1.
- a uridine38/39 in tRNA => a pseudouridine38/39 in tRNA in the cytosol. Deg1, encoded by (C_australica_Contig_1271_2_1) or (C_australica_Contig_101_10_4 and C_australica_Contig_431_12_1) or (C_australica_Contig_336_6_3) or (C_australica_Contig_101_10_4) or (C_australica_Contig_431_12_1) or (C_australica_Contig_342_14_2).
- H2O + a 5'-(N7-methyl 5'-triphosphoguanosine)-(ribonucleotide)-[mRNA] => N7-methylguanosine 5'-diphosphate + a 5'-phosphopurine-[mRNA] + 2 H+ in the cytosol. m7GpppN-mRNA hydrolase, encoded by (C_australica_Contig_3149_3_1 and C_australica_Contig_2723_1_1 and C_australica_Contig_1147_2_6) or (C_australica_Contig_242_1_1) or (C_australica_Contig_37_1_1) or (C_australica_Contig_1147_2_6).
- a 5'-(N7-methyl 5'-triphosphoguanosine)-(ribonucleotide)-[mRNA] + H2O => N7-methylguanosine 5'-phosphate + a diphospho-5'-ribonucleotide-[mRNA] + 2 H+ in the cytosol. m7GpppX diphosphatase, encoded by (C_australica_Contig_1107_2_4) or (C_australica_Contig_2063_2_1).
- (Z)-3-ureidoacrylate + H2O + H+ => (Z)-3-aminoacrylate + CO2 + ammonium in the cytosol. (Z)-3-ureidoacrylate peracid amidohydrolase, encoded by C_australica_Contig_3038_2_1.
- (Z)-2-methylureidoacrylate + H2O + H+ => (Z)-2-methylaminoacrylate + CO2 + ammonium in the cytosol. (Z)-2-methylureidoacrylate peracid amidohydrolase, encoded by C_australica_Contig_3038_2_1.
- H+ + (2S)-ethylmalonyl-CoA => butanoyl-CoA + CO2 in the cytosol. (S)-ethylmalonyl-CoA carboxy-lyase (butanoyl-CoA-forming), encoded by C_australica_Contig_820_8_1.
- (2R,3S)-3-isopropylmalate + NAD+ => 4-methyl-2-oxopentanoate + CO2 + NADH in the cytosol. 3-isopropylmalate dehydrogenase, encoded by (C_australica_Contig_696_3_3) or (C_australica_Contig_9889_1_1 and C_australica_Contig_7231_2_1 and C_australica_Contig_696_3_3 and C_australica_Contig_20643_1_1).
- 4 1,2-benzoquinone monoimine + dioxygen => 2 isophenoxazine + 2 H2O in the cytosol. RXN-13160, no gene assigned.
- S-sulfanylglutathione + dioxygen + H2O => glutathione + sulfite + 2 H+ in the cytosol. Sulfur:oxygen oxidoreductase, encoded by (C_australica_Contig_3909_1_1 and C_australica_Contig_18280_1_1) or (C_australica_Contig_6_25_3 and C_australica_Contig_1782_4_3) or (C_australica_Contig_1782_4_3) or (C_australica_Contig_6_25_3).
- (2R,3S)-3-isopropylmalate <=> (2S)-2-isopropylmalate in the cytosol. 3-isopropylmalate dehydratase, encoded by (C_australica_Contig_630_7_2) or (C_australica_Contig_584_6_1) or (C_australica_Contig_16770_1_1 and C_australica_Contig_21890_1_1) or (C_australica_Contig_630_7_2 and C_australica_Contig_16770_1_1 and C_australica_Contig_21890_1_1).
- N-acetyl-4-O-acetylneuraminate + H2O => N-acetylneuraminate + H+ + acetate in the cytosol. N-Acetyl-4-O-acetylneuraminate 4-O-acetylhydrolase, encoded by C_australica_Contig_6825_1_1.
- magnesium-protoporphyrin IX 13-monomethyl ester + 3 NADPH + 2 H+ + 3 dioxygen => 3,8-divinyl protochlorophyllide a + 3 NADP+ + 5 H2O in the cytosol. RXN-13191, encoded by (C_australica_Contig_132_7_1) or (C_australica_Contig_244_14_1).
- 3,8-divinyl protochlorophyllide a + NADPH + H+ => protochlorophyllide a + NADP+ in the cytosol. RXN1F-72, encoded by C_australica_Contig_245_17_1.
- protochlorophyllide a + NADPH + H+ + hν => chlorophyllide a + NADP+ in the cytosol. NADPH-protochlorophyllide oxidoreductase, encoded by (C_australica_Contig_674_10_1) or (C_australica_Contig_2_48_2).
- chlorophyllide a + 2 dioxygen + 2 NADPH + 2 H+ => chlorophyllide b + 3 H2O + 2 NADP+ in the cytosol. RXN-13398, encoded by (C_australica_Contig_2679_1_1) or (C_australica_Contig_988_2_2) or (C_australica_Contig_40_19_3) or (C_australica_Contig_27_14_2).
- sepiapterin + NADPH + H+ => L-threo-7,8-dihydrobiopterin + NADP+ in the cytosol. L-threo-7,8-dihydrobiopterin:NADP+ oxidoreductase, encoded by C_australica_Contig_19_28_1.
- 3 S-adenosyl-L-methionine + an N-terminal-(A/S)PK-[protein] => 3 S-adenosyl-L-homocysteine + an N terminal N,N,N-trimethyl-(A/S)PK-[protein] + 3 H+ in the cytosol. RXN-13225, encoded by C_australica_Contig_350_5_2.
- 2 S-adenosyl-L-methionine + an N-terminal-PPK-[protein] => 2 S-adenosyl-L-homocysteine + an N terminal N,N-dimethyl-PPK-[protein] + 2 H+ in the cytosol. RXN-13226, encoded by C_australica_Contig_350_5_2.
- phosphatidylglycerolphosphate (1-oleoyl, 2-palmitoyl) + H2O => 1-oleoyl-2-palmitoyl-phosphatidylglycerol + phosphate in the cytosol. phosphatidylglycerophosphatase, encoded by (C_australica_Contig_234_19_2) or (C_australica_Contig_470_4_2) or (C_australica_Contig_536_1_1) or (C_australica_Contig_6717_1_1).
- 2 geranylgeranyl diphosphate => 15-cis-phytoene + 2 diphosphate in the cytosol. 15-cis-phytoene synthase, encoded by (C_australica_Contig_415_6_1) or (C_australica_Contig_220_1_3) or (C_australica_Contig_42_6_1) or (C_australica_Contig_7246_1_1) or (C_australica_Contig_6984_1_1) or (C_australica_Contig_4667_1_1) or (C_australica_Contig_22168_1_1).
- 15-cis-phytoene + 2 a plastoquinone => 9,15,9'-tri-cis-ζ-carotene + 2 a plastoquinol in the cytosol. 15-cis-phytoene desaturase, encoded by (C_australica_Contig_117_13_2) or (C_australica_Contig_786_7_1) or (C_australica_Contig_474_13_2) or (C_australica_Contig_9423_1_1 and C_australica_Contig_8819_1_1 and C_australica_Contig_300_6_1 and C_australica_Contig_9758_1_1).
- H+ + 2-iminoacetate + H2O => glyoxylate + ammonium in the cytosol. RXN-13329, no gene assigned.
- 6-oxocamphor + H2O => [(1S)-4-hydroxy-2,2,3-trimethylcyclopent-3-enyl]acetate + H+ in the cytosol. 6-oxocamphor hydrolase, encoded by C_australica_Contig_4695_2_1.
- a 1-phosphatidyl-1D-myo-inositol 4-phosphate + H2O => a 1,2-diacyl-sn-glycerol + D-myo-inositol (1,4)-bisphosphate + H+ in the cytosol. RXN-13334, encoded by (C_australica_Contig_19_28_1) or (C_australica_Contig_355_15_9) or (C_australica_Contig_251_14_1) or (C_australica_Contig_630_9_1).
- 2 S-adenosyl-L-methionine + uroporphyrinogen-III => 2 S-adenosyl-L-homocysteine + precorrin-2 + H+ in the cytosol. S-Adenosyl-L-methionine:uroporphyrin-III C-methyltransferase, encoded by (C_australica_Contig_362_11_3) or (C_australica_Contig_10347_1_1) or (C_australica_Contig_5690_3_1) or (C_australica_Contig_11292_1_1 and C_australica_Contig_5670_1_1 and C_australica_Contig_11135_1_1 and C_australica_Contig_3713_1_1) or (C_australica_Contig_18702_1_1) or (C_australica_Contig_14919_1_1).
- FMNH2 + isethionate + dioxygen => glycolaldehyde + sulfite + H2O + FMN + 2 H+ in the cytosol. FMNH2-dependent monooxygenase, encoded by C_australica_Contig_8013_1_1.
- (5Z,8Z,11Z,14Z,17Z)-icosapentaenoyl-CoA + H2O => (5Z,8Z,11Z,14Z,17Z)-icosapentaenoate + coenzyme A + H+ in the cytosol. palmitoyl-CoA hydrolase, encoded by (C_australica_Contig_575_9_1) or (C_australica_Contig_169_3_2) or (C_australica_Contig_1040_6_9).
- dihomo γ-linolenoyl-CoA + H2O => di-homo-γ-linolenate + coenzyme A + H+ in the cytosol. palmitoyl-CoA hydrolase, encoded by (C_australica_Contig_575_9_1) or (C_australica_Contig_169_3_2) or (C_australica_Contig_1040_6_9).
- (2Z)-2-hydroxypenta-2,4-dienoate <=> (3E)-2-oxopent-3-enoate in the cytosol. RXN-13459, no gene assigned.
- (S)-4-hydroxy-2-oxopentanoate => (2Z)-2,4-dihydroxypent-2-enoate in the cytosol. RXN-13460, no gene assigned.
- 3 dioxygen + 11-oxo-β-amyrin + 3 a reduced [NADPH-hemoprotein reductase] => glycyrrhetinate + 3 an oxidized [NADPH-hemoprotein reductase] + 4 H2O + H+ in the cytosol. RXN-13506, encoded by (C_australica_Contig_1062_1_2 and C_australica_Contig_123_18_11 and C_australica_Contig_123_19_2 and C_australica_Contig_389_2_2 and C_australica_Contig_205_9_5) or (C_australica_Contig_695_9_1).
- 3 S-adenosyl-L-methionine + [fructose-bisphosphate aldolase]-lysine => 3 S-adenosyl-L-homocysteine + a [fructose-bisphosphate aldolase]-N6,N6,N6-trimethyl-L-lysine + 3 H+ in the cytosol. RXN-13588, encoded by (C_australica_Contig_796_10_2) or (C_australica_Contig_1562_1_1) or (C_australica_Contig_395_4_1) or (C_australica_Contig_149_16_1) or (C_australica_Contig_380_13_1).
- mycophenolic acid O-acyl-glucuronide + H2O => mycophenolate + D-glucopyranuronate + H+ in the cytosol. mycophenolic acid O-acyl-glucuronide-ester hydrolase, encoded by C_australica_Contig_55_12_1.
- (R)-amygdalin + H2O => (R)-mandelonitrile + gentiobiose in the cytosol. amygdalin hydrolase, encoded by C_australica_Contig_204_7_1.
- (R)-mandelonitrile + dioxygen => benzoyl cyanide + hydrogen peroxide in the cytosol. RXN-17966, encoded by (C_australica_Contig_737_3_2) or (C_australica_Contig_2119_3_1) or (C_australica_Contig_408_18_1).
- a mercapturate + H2O => an L-cysteine-S-conjugate + acetate in the cytosol. RXN-13684, encoded by (C_australica_Contig_104_5_1 and C_australica_Contig_718_4_1) or (C_australica_Contig_22_37_2).
- 2 an oxidized adrenodoxin + NADPH => 2 a reduced adrenodoxin + NADP+ + H+ in the cytosol. RXN-13685, encoded by (C_australica_Contig_714_3_1) or (C_australica_Contig_131_12_3 and C_australica_Contig_3902_1_1) or (C_australica_Contig_3902_1_1) or (C_australica_Contig_1083_1_5).
- L-gulono-1,4-lactone + dioxygen => L-ascorbate + hydrogen peroxide + H+ in the cytosol. L-gulonolactone oxidase, encoded by (C_australica_Contig_998_3_1) or (C_australica_Contig_12337_1_1).
- 4-hydroxyamphetamine + dioxygen + 2 L-ascorbate + 2 H+ => 4-hydroxynorephedrine + 2 monodehydroascorbate radical + H2O in the cytosol. RXN-19389, encoded by C_australica_Contig_347_13_1.
- (S)-amphetamine + dioxygen + 2 L-ascorbate + 2 H+ => (1R,2S)-norephedrine + 2 monodehydroascorbate radical + H2O in the cytosol. RXN-19390, encoded by C_australica_Contig_347_13_1.
- 4 L-ascorbate + dioxygen + 4 H+ => 4 monodehydroascorbate radical + 2 H2O in the cytosol. AA oxidase, encoded by C_australica_Contig_12839_1_1 and C_australica_Contig_14495_1_1 and C_australica_Contig_978_3_1 and C_australica_Contig_20736_1_1 and C_australica_Contig_5477_1_1 and C_australica_Contig_978_1_1.
- 3-sulfocatechol + dioxygen + H2O => (2Z,4E)-2-hydroxyhexa-2,4-dienedioate + sulfite + 3 H+ in the cytosol. 2,3-dihydroxybenzenesulfonate 2,3-dioxygenase, encoded by C_australica_Contig_4887_2_1.
- (2Z,4E)-2-hydroxyhexa-2,4-dienedioate => 4-oxalocrotonate in the cytosol. RXN-12354, no gene assigned.
- 3-hydroxy-isobutanoyl-CoA + H2O => 3-hydroxy-isobutanoate + H+ + coenzyme A in the cytosol. 3-Hydroxy-2-methylpropanoyl-CoA hydrolase, encoded by (C_australica_Contig_476_7_2) or (C_australica_Contig_1690_4_1 and C_australica_Contig_7850_1_1) or (C_australica_Contig_1605_1_3) or (C_australica_Contig_326_2_3).
- (2R)-homocitrate => (1R,2S)-homoisocitrate in the cytosol. (R)-2-hydroxybutane-1,2,4-tricarboxylate hydro-lyase [(1R,2S)-1-hydroxybutane-1,2,4-tricarboxylate-forming], encoded by C_australica_Contig_16770_1_1 and C_australica_Contig_21890_1_1.
- a sophorosyloxyfatty acid 6',6''-diacetate + H2O => a sophorosyloxyfatty acid O(6'')-acetate + acetate + H+ in the cytosol. sophorosyloxyfatty acid 6',6''-diacetate acetylesterase, encoded by C_australica_Contig_6825_1_1.
- a sophorosyloxyfatty acid O(6'')-acetate + H2O => a sophorosyloxyfatty acid + acetate + H+ in the cytosol. RXN-13890, encoded by C_australica_Contig_6825_1_1.
- a 14α-methylsteroid + 3 dioxygen + 3 a reduced [NADPH-hemoprotein reductase] => a Δ14steroid + formate + 4 H2O + 3 an oxidized [NADPH-hemoprotein reductase] + H+ in the cytosol. RXN-13961, encoded by C_australica_Contig_365_13_1.
- H+ + an adenine in double-stranded RNA + H2O => a hypoxanthine in double-stranded RNA + ammonium in the cytosol. ADAR1, encoded by (C_australica_Contig_2690_1_3) or (C_australica_Contig_477_6_1).
- H+ + an adenine37 in tRNAala + H2O <=> a hypoxanthine37 in tRNAala + ammonium in the cytosol. ADAR1, encoded by C_australica_Contig_477_6_1.
- H+ + an adenine34 in tRNA + H2O => a hypoxanthine 34 in tRNAs + ammonium in the cytosol. ADAR1, encoded by (C_australica_Contig_788_10_1) or (C_australica_Contig_10508_2_1).
- a nucleoside triphosphate + 2 H2O => 2 phosphate + 2 H+ + a nucleoside 5'-monophosphate in the cytosol. nucleoside-triphosphatase, encoded by (C_australica_Contig_199_5_2) or (C_australica_Contig_315_1_1).
- (R)-methylmalonate-semialdehyde <=> (S)-methylmalonate-semialdehyde in the cytosol. RXN-14056, no gene assigned.
- glycerophosphoglycerol + H2O => glycerol + sn-glycerol 3-phosphate + H+ in the cytosol. Glycerophosphodiester phosphodiesterase (Glycerophosphoglycerol), encoded by (C_australica_Contig_16460_1_1) or (C_australica_Contig_329_1_2) or (C_australica_Contig_14733_1_1 and C_australica_Contig_20113_1_1) or (C_australica_Contig_202_4_1) or (C_australica_Contig_623_3_3) or (C_australica_Contig_5567_1_1) or (C_australica_Contig_12237_1_1).
- sn-glycerol 3-phosphate + ubiquinone-8 => ubiquinol-8 + glycerone phosphate in the cytosol. glycerol-3-phosphate dehydrogenase (ubiquinone-8), encoded by (C_australica_Contig_157_1_1) or (C_australica_Contig_202_1_1 and C_australica_Contig_8303_1_1) or (C_australica_Contig_2766_1_1) or (C_australica_Contig_5053_1_1) or (C_australica_Contig_157_1_1 and C_australica_Contig_17052_1_1 and C_australica_Contig_5053_1_1) or (C_australica_Contig_945_2_1) or (C_australica_Contig_17052_1_1 and C_australica_Contig_5053_1_1).
- ubiquinone-6 + sn-glycerol 3-phosphate => ubiquinol-6 + glycerone phosphate in the cytosol. sn-glycerol 3-phosphate:ubiquinone oxidoreductase, encoded by (C_australica_Contig_157_1_1) or (C_australica_Contig_945_2_1) or (C_australica_Contig_157_1_1 and C_australica_Contig_17052_1_1 and C_australica_Contig_5053_1_1) or (C_australica_Contig_202_1_1 and C_australica_Contig_8303_1_1) or (C_australica_Contig_2766_1_1) or (C_australica_Contig_17052_1_1 and C_australica_Contig_5053_1_1) or (C_australica_Contig_5053_1_1).
- cytidine-3'-monophosphate + H2O => cytidine + phosphate in the cytosol. Cytidine 3'-phosphate phosphohydrolase, encoded by C_australica_Contig_1510_5_1.
- cytidine + GTP => H+ + CMP + GDP in the cytosol. GTP:cytidine 5'-phosphotransferase, encoded by (C_australica_Contig_465_15_1) or (C_australica_Contig_20738_1_1) or (C_australica_Contig_652_1_13) or (C_australica_Contig_12896_1_1) or (C_australica_Contig_951_3_3).
- cytidine + phosphate <=> cytosine + α-D-ribose-1-phosphate in the cytosol. Cytidine:orthophosphate alpha-D-ribosyltransferase, encoded by C_australica_Contig_8459_1_1.
- 2'-deoxycytidine + ATP => dCMP + ADP + H+ in the cytosol. deoxynucleoside kinase, encoded by (C_australica_Contig_11206_3_1) or (C_australica_Contig_4903_1_1).
- uridine 3'-monophosphate + H2O => uridine + phosphate in the cytosol. Uridine 3'-monophosphate phosphohydrolase, encoded by C_australica_Contig_1510_5_1.
- GTP + uridine => H+ + UMP + GDP in the cytosol. GTP:uridine 5'-phosphotransferase, encoded by (C_australica_Contig_652_1_13) or (C_australica_Contig_12896_1_1) or (C_australica_Contig_20738_1_1) or (C_australica_Contig_951_3_3) or (C_australica_Contig_465_15_1).
- phosphoenolpyruvate + GDP + H+ => pyruvate + GTP in the cytosol. RXN-14117, encoded by (C_australica_Contig_839_1_2) or (C_australica_Contig_1066_1_1) or (C_australica_Contig_722_1_2) or (C_australica_Contig_830_5_1) or (C_australica_Contig_877_8_1) or (C_australica_Contig_2410_1_1) or (C_australica_Contig_13978_1_1).
- H+ + CTP + H2O => UTP + ammonium in the cytosol. CTP aminohydrolase, encoded by (C_australica_Contig_18187_1_1) or (C_australica_Contig_15265_1_1).
- H+ + α-D-xylose 1-phosphate + UTP <=> UDP-α-D-xylose + diphosphate in the cytosol. UTP:alpha-D-xylose-1-phosphate uridylyltransferase, encoded by (C_australica_Contig_1430_2_1) or (C_australica_Contig_922_4_2).
- UTP + a sugar 1-phosphate + H+ <=> diphosphate + a UDP-sugar in the cytosol. UTP:N-acetyl-alpha-D-glucosamine-1-phosphate uridylyltransferase, encoded by (C_australica_Contig_1087_3_1) or (C_australica_Contig_1430_2_1) or (C_australica_Contig_922_4_2) or (C_australica_Contig_83_21_1 and C_australica_Contig_83_20_1).
- a UDP-sugar + H2O => UMP + an α-D-aldose 1-phosphate + 2 H+ in the cytosol. UDP-sugar diphosphatase, encoded by C_australica_Contig_622_7_8.
- UTP + a PII protein => a uridylylated PII protein + diphosphate in the cytosol. PII uridylyl-transferase, encoded by (C_australica_Contig_3792_1_1) or (C_australica_Contig_3936_1_1).
- guanosine 3'-monophosphate + H2O => guanosine + phosphate in the cytosol. Guanosine 3'-phosphate phosphohydrolase, encoded by C_australica_Contig_1510_5_1.
- adenosine 3'-monophosphate + H2O => adenosine + phosphate in the cytosol. 3'-Adenosine monophosphate phosphohydrolase, encoded by C_australica_Contig_1510_5_1.
- H+ + 5-fluorocytosine + H2O => 5-fluorouracil + ammonium in the cytosol. RXN-14129, encoded by (C_australica_Contig_9221_1_1) or (C_australica_Contig_3805_1_1).
- glycerophosphoserine + H2O => H+ + sn-glycerol 3-phosphate + L-serine in the cytosol. Glycerophosphodiester phosphodiesterase (Glycerophosphoserine), encoded by (C_australica_Contig_329_1_2) or (C_australica_Contig_14733_1_1 and C_australica_Contig_20113_1_1) or (C_australica_Contig_202_4_1) or (C_australica_Contig_16460_1_1) or (C_australica_Contig_623_3_3) or (C_australica_Contig_5567_1_1) or (C_australica_Contig_12237_1_1).
- L-serine => pyruvate + ammonium in the cytosol. L-serine ammonia-lyase, encoded by (C_australica_Contig_826_4_1) or (C_australica_Contig_16924_1_1) or (C_australica_Contig_1262_8_1) or (C_australica_Contig_317_13_2) or (C_australica_Contig_5554_1_1) or (C_australica_Contig_1015_9_1).
- 3 L-serine + 3 2,3-dihydroxybenzoate + 6 ATP => enterobactin + 6 AMP + 6 diphosphate + 3 H+ in the cytosol. 2,3-dihydroxybenzoate:L-serine ligase, encoded by (C_australica_Contig_7368_2_1) or (C_australica_Contig_57_16_1).
- L-serine + NADP+ => 2-aminoacetaldehyde + NADPH + CO2 in the cytosol. RXN-16003, encoded by C_australica_Contig_7432_1_1.
- L-serine + (1S,2R)-1-C-(indol-3-yl)glycerol 3-phosphate => L-tryptophan + H2O + D-glyceraldehyde 3-phosphate in the cytosol. L-Serine hydro-lyase (adding indoleglycerol-phosphate), encoded by (C_australica_Contig_225_3_1) or (C_australica_Contig_16788_1_1 and C_australica_Contig_4215_1_1) or (C_australica_Contig_16788_1_1 and C_australica_Contig_192_6_7 and C_australica_Contig_4215_1_1).
- 2,5-diamino-6-(5-phospho-D-ribosylamino)pyrimidin-4(3H)-one + NADPH + H+ => 2,5-diamino-6-(5-phospho-D-ribitylamino)pyrimidin-4(3H)-one + NADP+ in the cytosol. 2,5-diamino-6-ribosylamino-4(3H)-pyrimidinone 5'-phosphate reductase (nadph), encoded by C_australica_Contig_628_1_1.
- (2Z,6Z)-farnesyl diphosphate + 3-methylbut-3-en-1-yl diphosphate => diphosphate + a mono-trans, poly-cis-polyisoprenyl diphosphate in the cytosol. RXN-14176, encoded by C_australica_Contig_14927_1_1.
- phosphoenolpyruvate + dADP + H+ => pyruvate + dATP in the cytosol. RXN-14192, encoded by (C_australica_Contig_722_1_2) or (C_australica_Contig_839_1_2) or (C_australica_Contig_1066_1_1) or (C_australica_Contig_830_5_1) or (C_australica_Contig_13978_1_1) or (C_australica_Contig_877_8_1) or (C_australica_Contig_2410_1_1).
- 5-methylcytosine + H2O + H+ => thymine + ammonium in the cytosol. 5-Methylcytosine aminohydrolase, encoded by (C_australica_Contig_9221_1_1) or (C_australica_Contig_3805_1_1).
- dCTP + 2 H2O => dCMP + 2 phosphate + 2 H+ in the cytosol. RXN-14198, encoded by C_australica_Contig_315_1_1.
- dUTP + 2 H2O => dUMP + 2 phosphate + 2 H+ in the cytosol. RXN-14199, encoded by C_australica_Contig_315_1_1.
- dTTP + 2 H2O => dTMP + 2 phosphate + 2 H+ in the cytosol. RXN-14200, encoded by C_australica_Contig_315_1_1.
- GTP + 2 H2O => GMP + 2 phosphate + 2 H+ in the cytosol. GTP diphosphohydrolase, encoded by C_australica_Contig_315_1_1.
- H+ + phosphoenolpyruvate + dGDP => pyruvate + dGTP in the cytosol. RXN-14207, encoded by (C_australica_Contig_722_1_2) or (C_australica_Contig_839_1_2) or (C_australica_Contig_1066_1_1) or (C_australica_Contig_830_5_1) or (C_australica_Contig_13978_1_1) or (C_australica_Contig_877_8_1) or (C_australica_Contig_2410_1_1).
- H2O + dGTP => H+ + triphosphate + 2'-deoxyguanosine in the cytosol. dGTPase, encoded by (C_australica_Contig_382_8_2) or (C_australica_Contig_25_45_6) or (C_australica_Contig_13707_1_1).
- dGTP + 2 H2O => dGMP + 2 phosphate + 2 H+ in the cytosol. RXN-14208, encoded by C_australica_Contig_315_1_1.
- β-nicotinate D-ribonucleotide + H2O => β-D-ribosylnicotinate + phosphate in the cytosol. Nicotinate D-ribonucleotide phosphohydrolase, encoded by (C_australica_Contig_789_2_1) or (C_australica_Contig_139_16_2) or (C_australica_Contig_95_13_1) or (C_australica_Contig_15_2_1) or (C_australica_Contig_566_13_1).
- (4R,7S)-7-isopropyl-4-methyloxepan-2-one + H2O => (3R,6S)-6-hydroxy-3,7-dimethyloctanoate + H+ in the cytosol. RXN-14247, encoded by (C_australica_Contig_7380_1_1 and C_australica_Contig_15942_1_1) or (C_australica_Contig_7642_1_1) or (C_australica_Contig_12736_1_1) or (C_australica_Contig_532_2_1).
- L-threonine + NAD+ => aminoacetone + CO2 + NADH in the cytosol. RXN-14249, encoded by (C_australica_Contig_15053_1_1) or (C_australica_Contig_5504_1_1).
- N-acetyl-α-D-muramoyl-L-alanine(1-) + H2O => N-acetyl-D-muramate + L-alanine in the cytosol. RXN-14267, encoded by (C_australica_Contig_2435_2_1) or (C_australica_Contig_15746_1_1) or (C_australica_Contig_17633_1_1) or (C_australica_Contig_21417_1_1) or (C_australica_Contig_7972_1_1).
- 5-amino-4-imidazolecarboxyamide + 5-phospho-α-D-ribose 1-diphosphate => 5-amino-1-(5-phospho-D-ribosyl)imidazole-4-carboxamide + diphosphate in the cytosol. 5-amino-4-imidazolecarboxamide phosphoribosyltransferase, encoded by (C_australica_Contig_1576_1_5) or (C_australica_Contig_4003_3_1).
- maltoheptaose + H2O => maltohexaose + D-glucopyranose in the cytosol. RXN-14283, encoded by (C_australica_Contig_233_6_4) or (C_australica_Contig_93_17_1) or (C_australica_Contig_384_6_1).
- maltohexaose + H2O => maltopentaose + D-glucopyranose in the cytosol. Maltodextrin glucosidase (maltohexaose), encoded by (C_australica_Contig_233_6_4) or (C_australica_Contig_93_17_1) or (C_australica_Contig_384_6_1).
- a peptide with an internal Lys-Lys bond + H2O => a peptide with L-lysine-L-lysine at the C-terminal + a peptide in the cytosol. RXN-14341, encoded by (C_australica_Contig_1260_1_1) or (C_australica_Contig_2855_1_1) or (C_australica_Contig_205_8_1).
- a peptide with an internal L-Lys-L-Arg motif + H2O => a peptide with lysine-arginine at the C-terminal + a peptide in the cytosol. RXN-14342, encoded by (C_australica_Contig_1260_1_1) or (C_australica_Contig_2855_1_1) or (C_australica_Contig_205_8_1).
- scyllo-inositol + NADP+ <=> scyllo-inosose + NADPH + H+ in the cytosol. scyllo-inositol:NADP+ oxidoreductase, encoded by C_australica_Contig_10953_1_1.
- p-nitrophenyl-α-D-glucuronide + H2O => D-glucopyranuronate + 4-nitrophenol + H+ in the cytosol. RXN-14370, encoded by C_australica_Contig_28_6_1.
- preuroporphyrinogen => uroporphyrinogen-I + H2O in the cytosol. rxn02265, no gene assigned.
- uroporphyrinogen-I + 4 H+ => coproporphyrinogen I + 4 CO2 in the cytosol. Uroporphyrinogen I carboxy-lyase, encoded by (C_australica_Contig_402_10_3) or (C_australica_Contig_14_12_1) or (C_australica_Contig_153_20_1) or (C_australica_Contig_11174_1_1 and C_australica_Contig_7008_1_1 and C_australica_Contig_5690_3_1) or (C_australica_Contig_153_20_1 and C_australica_Contig_5894_2_1) or (C_australica_Contig_7008_1_1) or (C_australica_Contig_203_5_1) or (C_australica_Contig_11174_1_1) or (C_australica_Contig_5690_3_1).
- Cu+ [cytosol] + ATP [cytosol] + H2O [cytosol] => Cu+ [extracellular] + ADP [cytosol] + phosphate [cytosol] + H+ [cytosol]. RXN-14455, encoded by (C_australica_Contig_213_3_1) or (C_australica_Contig_6087_1_1 and C_australica_Contig_303_11_1 and C_australica_Contig_8122_1_1) or (C_australica_Contig_303_11_1) or (C_australica_Contig_7592_1_1) or (C_australica_Contig_814_6_10) or (C_australica_Contig_174_20_1) or (C_australica_Contig_6087_1_1 and C_australica_Contig_8122_1_1) or (C_australica_Contig_376_6_1) or (C_australica_Contig_11265_1_1) or (C_australica_Contig_17304_1_1) or (C_australica_Contig_3274_1_1).
- FAD + a [protein]-L-threonine => a [protein]-FMN-L-threonine + AMP in the cytosol. RXN-14461, encoded by C_australica_Contig_2593_1_1.
- aldehydo-D-xylose <=> D-xylopyranose in the cytosol. RXN-14503, no gene assigned.
- D-xylopyranose + NADP+ <=> D-xylono-1,5-lactone + NADPH + H+ in the cytosol. D-xylose:NADP+ 1-oxidoreductase, encoded by (C_australica_Contig_163_21_1) or (C_australica_Contig_673_13_1).
- D-Xylf <=> D-xylopyranose in the cytosol. RXN-22817, no gene assigned.
- S-adenosyl-L-methionine + adenine2142 in 25S rRNA => N1-methyladenine2142 in 25S rRNA + S-adenosyl-L-homocysteine + H+ in the cytosol. RXN-14549, encoded by C_australica_Contig_357_8_2.
- S-adenosyl-L-methionine + adenine645 in 25S rRNA => N1-methyladenine645 in 25S rRNA + S-adenosyl-L-homocysteine + H+ in the cytosol. RXN-14550, encoded by C_australica_Contig_113_28_1.
- propionitrile + H2O => propionamide in the cytosol. RXN-14725, encoded by C_australica_Contig_6839_1_1.
- propionamide + H2O => propanoate + ammonium in the cytosol. RXN-14727, encoded by (C_australica_Contig_867_4_1) or (C_australica_Contig_16648_1_1).
- n-butyronitrile + H2O => butyramide in the cytosol. RXN-14726, encoded by C_australica_Contig_6839_1_1.
- H2O + acetamide => acetate + ammonium in the cytosol. Acetamide amidohydrolase, encoded by (C_australica_Contig_867_4_1) or (C_australica_Contig_16648_1_1).
- testosterone + 3 a reduced [NADPH-hemoprotein reductase] + 3 dioxygen => 17β-estradiol + 3 an oxidized [NADPH-hemoprotein reductase] + 4 H2O + formate + H+ in the cytosol. RXN-14744, encoded by C_australica_Contig_246_15_1.
- androstenedione + 3 a reduced [NADPH-hemoprotein reductase] + 3 dioxygen => estrone + 3 an oxidized [NADPH-hemoprotein reductase] + 4 H2O + formate + H+ in the cytosol. RXN-14746, encoded by C_australica_Contig_246_15_1.
- aldehydo-L-arabinose <=> L-Arabinose in the cytosol. RXN-14808, no gene assigned.
- D-tagatofuranose <=> keto-D-tagatose in the cytosol. RXN-14810, no gene assigned.
- β-D-tagatopyranose <=> keto-D-tagatose in the cytosol. RXN-22723, no gene assigned.
- α-D-ribofuranose <=> β-D-ribofuranose in the cytosol. RXN-14904, no gene assigned.
- β-D-ribofuranose <=> aldehydo-D-ribose in the cytosol. ribose pyranase, no gene assigned.
- aldehydo-D-ribose <=> D-ribopyranose in the cytosol. RXN-14883, no gene assigned.
- ATP + a [protein]-L-threonine => ADP + a [protein] L-threonine phosphate + H+ in the cytosol. RXN-14906, encoded by (C_australica_Contig_1199_2_1) or (C_australica_Contig_1350_3_2) or (C_australica_Contig_198_7_2) or (C_australica_Contig_260_10_1) or (C_australica_Contig_544_6_3) or (C_australica_Contig_348_12_1) or (C_australica_Contig_368_6_5) or (C_australica_Contig_209_15_2) or (C_australica_Contig_934_3_1) or (C_australica_Contig_411_7_2) or (C_australica_Contig_984_3_1) or (C_australica_Contig_920_1_1) or (C_australica_Contig_223_11_1) or (C_australica_Contig_494_15_2) or (C_australica_Contig_793_5_1 and C_australica_Contig_699_3_1) or (C_australica_Contig_605_6_3) or (C_australica_Contig_337_11_1) or (C_australica_Contig_349_4_1) or (C_australica_Contig_891_1_2) or (C_australica_Contig_595_10_1) or (C_australica_Contig_29_26_1) or (C_australica_Contig_2108_1_1) or (C_australica_Contig_544_6_1).
- S-adenosyl-L-methionine + a [release factor]-L-glutamine => a [release factor]-N5-methyl-L-glutamine + S-adenosyl-L-homocysteine + H+ in the cytosol. RXN0-1241, encoded by (C_australica_Contig_3336_1_4) or (C_australica_Contig_80_15_1) or (C_australica_Contig_7607_1_1 and C_australica_Contig_19826_1_1) or (C_australica_Contig_6376_1_1) or (C_australica_Contig_35_4_1) or (C_australica_Contig_21121_1_1) or (C_australica_Contig_35_4_1 and C_australica_Contig_14_10_1).
- a D-aminoacyl-[tRNA] + H2O => a D-amino acid + an uncharged tRNA + H+ in the cytosol. RXN-15041, encoded by C_australica_Contig_1411_2_4.
- S-adenosyl-L-methionine + an N-terminal-(A/S/P)PK-[protein] => S-adenosyl-L-homocysteine + an N-terminal-N-methyl-(A/S/P)PK-[protein] + H+ in the cytosol. RXN-15120, encoded by C_australica_Contig_350_5_2.
- 2'-deoxyadenosine + 2 hydroxyl radical => 2-oxo-2'-deoxyadenosine + H2O in the cytosol. RXN-15140, no gene assigned.
- a β-D-GlcNAc-(1→4)-N-acetyl-1,6-anhydromuramyl-pentapeptide + H2O => D-alanine + a GlcNAc-1,6-anhydro-MurNAc-tetrapeptide in the cytosol. RXN-15275, encoded by (C_australica_Contig_7231_1_1) or (C_australica_Contig_7972_1_1) or (C_australica_Contig_4765_1_1).
- D-alanine + H2O + dioxygen => pyruvate + ammonium + hydrogen peroxide in the cytosol. D-alanine:oxygen oxidoreductase (deaminating), encoded by (C_australica_Contig_14950_1_1 and C_australica_Contig_15091_1_1) or (C_australica_Contig_6738_1_1) or (C_australica_Contig_1202_3_2) or (C_australica_Contig_13907_1_1) or (C_australica_Contig_19204_1_1).
- (S)-4-hydroxymandelate + dioxygen => 4-hydroxyphenylglyoxylate + hydrogen peroxide in the cytosol. (S)-4-hydroxymandelate:oxygen 1-oxidoreductase, encoded by C_australica_Contig_8838_1_1.
- α-D-glucose 6-phosphate + H2O => α-D-glucopyranose + phosphate in the cytosol. alpha-D-Glucose 6-phosphate phosphohydrolase, encoded by C_australica_Contig_5243_1_1.
- 3-(N-morpholino)propanesulfonate + FMNH2 + dioxygen => H2O + FMN + 2 H+ + 3-(N-morpholino)propanal + sulfite in the cytosol. RXN-15341, encoded by C_australica_Contig_8013_1_1.
- an [E1 ubiquitin-activating enzyme]-S-ubiquitinyl-L-cysteine + an N-terminal amino acyl-[protein] => an N-terminal-monoubiquitinyl-[protein] + an [E1 ubiquitin-activating enzyme]-L-cysteine + H+ in the cytosol. RXN-15565, encoded by (C_australica_Contig_35_4_1) or (C_australica_Contig_35_4_1 and C_australica_Contig_14_10_1).
- S-adenosyl-L-methionine + a guanine1575 in 18S tRNA => S-adenosyl-L-homocysteine + an N7-methylguanine1575 in 18S rRNA in the cytosol. RXN-15842, encoded by (C_australica_Contig_192_11_1) or (C_australica_Contig_847_1_2).
- S-adenosyl-L-methionine + a cytosine2870 in 25S rRNA => S-adenosyl-L-homocysteine + a 5-methylcytosine2870 in 25S rRNA + H+ in the cytosol. RXN-15843, encoded by (C_australica_Contig_1762_3_2) or (C_australica_Contig_191_9_1).
- S-adenosyl-L-methionine + a cytosine2278 in 25S rRNA => S-adenosyl-L-homocysteine + a 5-methylcytosine2278 in 25S rRNA + H+ in the cytosol. RXN-15844, encoded by C_australica_Contig_279_10_1.
- S-adenosyl-L-methionine + a uracil2634 in 25S rRNA => S-adenosyl-L-homocysteine + an N3-methyluracil2634 in 25S rRNA + H+ in the cytosol. 16S rRNA (uracil1498-N3)-methyltransferase, encoded by (C_australica_Contig_364_2_1) or (C_australica_Contig_615_4_1) or (C_australica_Contig_330_16_3) or (C_australica_Contig_615_1_1 and C_australica_Contig_615_4_1) or (C_australica_Contig_1201_2_2).
- L-allo-threonine + NADP+ => aminoacetone + CO2 + NADPH in the cytosol. RXN-16001, encoded by (C_australica_Contig_7432_1_1) or (C_australica_Contig_356_1_2) or (C_australica_Contig_6574_1_1).
- a nucleoside 3',5'-bisphosphate + H2O => a nucleoside 5'-monophosphate + phosphate in the cytosol. RXN-16009, encoded by C_australica_Contig_16651_1_1.
- UDP-α-D-galactose + 1-oleoyl-2-palmitoyl-sn-glycerol <=> 1-18:1-2-16:0-monogalactosyldiacylglycerol + UDP + H+ in the cytosol. RXN-16027, encoded by (C_australica_Contig_1025_1_2) or (C_australica_Contig_1773_4_1) or (C_australica_Contig_987_4_1).
- a 2-acylglycerol => a 1-monoglyceride in the cytosol. RXN-1603, no gene assigned.